# Phytohormone action > auxin > conjugation and degradation > indole-3-acetic acid dioxygenase

Organism: Aquilegia oxysepala
Source: MapMan bin assignment (PLAZA 5.0)

Genes assigned to this bin (1):
- Aqoxy4G01162

Identifier: 11.2.3.4
Parent bin: Phytohormone action > auxin > conjugation and degradation
